Biosynthesis of unsaturated fatty acids in Drosophila willistoni
Subsystem of Path2Models BMID000000141541, a genome-scale metabolic model of Drosophila willistoni. It holds 16 reactions and 23 genes.
The model assigns no subsystems; reactions are grouped by the KEGG pathway of their KEGG reaction, so a group may be only a fragment of its pathway. Arrows are two-way because the pipeline did not curate directions.

reaction | equation | compartment | EC | gene rule | PMID
MNXR36453_i: R07762 | CO(2) + 3-Oxostearoyl-[acp] + holo-[acyl-carrier protein] ⇌ carboxyacetyl-[acyl-carrier protein] + palmitoyl-[acyl-carrier protein] | intracellular | 2.3.1.179, 2.3.1.199, 2.3.1.41 | LOC6647883 | -
MNXR1988_i: Palmitoyl-CoA hydrolase | H2O + palmitoyl-CoA ⇌ H(+) + palmitate + CoA | intracellular | 3.1.2.2, 3.1.2.22 | Ppt1 or Ppt2 or bgm or LOC6645936 or Acsl | -
MNXR44312_i: R07952 | H(+) + NADH(2-) + (6Z,9Z,12Z,15Z,18Z)-3-Oxotetracosapenta-6,9,12,15,18-enoyl-CoA ⇌ NAD(+) + (6Z,9Z,12Z,15Z,18Z)-3-Hydroxytetracosapenta-6,9,12,15,18-enoyl-CoA | intracellular | 1.1.1.211 | Mtpalpha | -
MNXR44311_i: R07951 | H2O + (2E,6Z,9Z,12Z,15Z,18Z)-Tetracosahexa-2,6,9,12,15,18-enoyl-CoA ⇌ (6Z,9Z,12Z,15Z,18Z)-3-Hydroxytetracosapenta-6,9,12,15,18-enoyl-CoA | intracellular | 4.2.1.- | Mtpalpha | -
MNXR1839_i: R07765 | H(+) + NADH(2-) + (2E)-Octadecenoyl-[acp] ⇌ Octadecanoyl-[acyl-carrier protein] + NAD(+) | intracellular | 1.3.1.93 | Sc2 | -
MNXR59480_i: Acyl-[acyl-carrier-protein],hydrogen-donor:oxygen oxidoreductase | Oleoyl-[acyl-carrier protein] + 2 H2O + an oxidized electron acceptor ⇌ Octadecanoyl-[acyl-carrier protein] + AH2 + dioxygen | intracellular | 1.14.19.2 | LOC6650432 or LOC6650431 or LOC6650430 or LOC6650869 or LOC6650272 or LOC6650273 or LOC6639424 | -
MNXR14994_i: steroyl-CoA,hydrogen-donor:oxygen oxidoreductase | 2 H(+) + 2 ferrocytochrome b5 + stearoyl-CoA(4-) + dioxygen ⇌ 2 ferricytochrome b5 + 2 H2O + oleoyl-CoA(4-) | intracellular | 1.14.19.1 | LOC6650432 or LOC6650431 or LOC6650430 or LOC6650869 or LOC6650272 or LOC6650273 or LOC6639424 | -
MNXR44303_i: R07936 | H(+) + NADH(2-) + (6Z,9Z,12Z,15Z,18Z,21Z)-3-Oxotetracosahexa-6,9,12,15,18,21-enoyl-CoA ⇌ NAD(+) + (6Z,9Z,12Z,15Z,18Z,21Z)-3-Hydroxytetracosahexa-6,9,12,15,18,21- enoyl-CoA | intracellular | 1.1.1.211 | Mtpalpha | -
MNXR44302_i: R07935 | H2O + (2E,6Z,9Z,12Z,15Z,18Z,21Z)-Tetracosahepta-2,6,9,12,15,18,21-enoyl- CoA ⇌ (6Z,9Z,12Z,15Z,18Z,21Z)-3-Hydroxytetracosahexa-6,9,12,15,18,21- enoyl-CoA | intracellular | 4.2.1.-, 4.2.1.74 | Mtpalpha | -
MNXR60587_i: R07950 | FAD + (6Z,9Z,12Z,15Z,18Z)-Tetracosapentaenoyl-CoA ⇌ FADH2 + (2E,6Z,9Z,12Z,15Z,18Z)-Tetracosahexa-2,6,9,12,15,18-enoyl-CoA | intracellular | 1.3.3.6 | Acox3 or Acox57D-p or Acox57D-d or ACOX1 or LOC6641521 or LOC6648431 | -
MNXR60504_i: R07759 | H(+) + 3-oxooctadecanoyl-CoA(4-) + NADPH ⇌ 3-hydroxyoctadecanoyl-CoA(4-) + NADP(+) | intracellular | 1.1.1.-, 1.1.1.211, 1.1.1.330 | spidey | -
MNXR55317_i: R07760 | H2O + trans-2-octadecenoyl-CoA(4-) ⇌ 3-hydroxyoctadecanoyl-CoA(4-) | intracellular | 4.2.1.-, 4.2.1.134, 4.2.1.17, 4.2.1.74 | Hacd1 | -
MNXR192_i: R07763 | H(+) + 3-Oxostearoyl-[acp] + NADPH ⇌ 3-Hydroxyoctadecanoyl-[acp] + NADP(+) | intracellular | 1.1.1.100 | spidey | -
MNXR148_i: R07764 | H2O + (2E)-Octadecenoyl-[acp] ⇌ 3-Hydroxyoctadecanoyl-[acp] | intracellular | 4.2.1.134 | Hacd1 | -
MNXR60505_i: R07761 | H(+) + NADPH + trans-2-octadecenoyl-CoA(4-) ⇌ stearoyl-CoA(4-) + NADP(+) | intracellular | 1.3.1.-, 1.3.1.38 | Sc2 | -
MNXR60578_i: R07934 | FAD + (6Z,9Z,12Z,15Z,18Z,21Z)-Tetracosahexaenoyl-CoA ⇌ FADH2 + (2E,6Z,9Z,12Z,15Z,18Z,21Z)-Tetracosahepta-2,6,9,12,15,18,21-enoyl- CoA | intracellular | 1.3.3.6 | Acox3 or Acox57D-p or Acox57D-d or ACOX1 or LOC6641521 or LOC6648431 | -